Organism: Secale cereale
Source: MapMan bin assignment (PLAZA 5.0)

Genes assigned to this bin (1):
- GWHGASIY009270

MapMan bin: RNA processing > organelle machinery > RNA modification > C-to-U RNA editing > PPR-type RNA editing factor activities > RNA editing factor (OTP86)
Identifier: 16.11.3.3.4.51
Parent bin: RNA processing > organelle machinery > RNA modification > C-to-U RNA editing > PPR-type RNA editing factor activities
